XMP biosynthesis via de novo pathway in Tenacibaculum caenipelagi

Class: Purine metabolism. Proteins placed by automatic annotation (unreviewed entries).

Sub-pathway: XMP from IMP
Step 1 of 1: IMP dehydrogenase (EC 1.1.1.205). Genes: guaB (DFQ07_0062, A0A4V3D3H0)
  IMP + NAD(+) + H2O = XMP + NADH + H(+) [RHEA:11708]
